XMP biosynthesis via de novo pathway in Candidatus Cloacimonas acidaminivorans str. Evry

Class: Purine metabolism. Proteins placed by automatic annotation (unreviewed entries).

Sub-pathway: XMP from IMP
Step 1 of 1: IMP dehydrogenase (EC 1.1.1.205). Genes: guaB (CLOAM1588, B0VFY5)
  IMP + NAD(+) + H2O = XMP + NADH + H(+) [RHEA:11708]
